One subsystem of 9823 (GEMsforTrophicLevels), a genome-scale metabolic model of Sus scrofa: 20 reactions and 52 genes.

reaction | equation | compartment | EC | gene rule | PMID
HMR_4537 | O2 + tetrahydrobiopterin + tryptophan → 4alpha-hydroxytetrahydrobiopterin + 5-hydroxy-L-tryptophan | cytosol | 1.14.16.4 | TPH2 | -
HMR_4545 | 5-hydroxy-L-tryptophan + H+ → CO2 + serotonin | cytosol | 4.1.1.28 | DDC | 11513473
HMR_4546 | acetyl-CoA + serotonin → CoA + H+ + N-acetyl-serotonin | cytosol | 2.3.1.87 | LOC100518330 | -
HMR_4547 | N-acetyl-serotonin + SAM → H+ + melatonin + SAH | cytosol | 2.1.1.4 | LOC110258194 | -
HMR_4548 | 6-hydroxymelatonin + H+ ⇌ hydroxide + melatonin | cytosol | 1.14.14.1 | CYP1A2 or CYP1A1 or CYP1B1 | 12044950
HMR_4552 | hydroxide + melatonin ⇌ melatonin radical | cytosol | - | - | 12044950
HMR_4553 | cyclic-3-hydroxymelatonin + H2O ⇌ hydroxide + melatonin radical | cytosol | - | - | 12044950
HMR_4550 | melatonin + O2 → formyl-N-acetyl-5-methoxykynurenamine | cytosol | 1.13.11.52 | IDO1 or IDO2 | 12044950
HMR_4551 | 2 formyl-N-acetyl-5-methoxykynurenamine + H2O2 → CO2 + formate + H+ + 2 N-acetyl-5-methoxykynuramine | cytosol | - | - | 12044950
HMR_4554 | 6-hydroxy-1,2,3,4-tetrahydro-beta-carboline + H2O ⇌ formaldehyde + serotonin | cytosol | - | - | 8891913
HMR_4555 | SAM + serotonin → H+ + N-methylserotonin + SAH | cytosol | 2.1.1.49 | INMT | -
HMR_4556 | N-methylserotonin + SAM ⇌ bufotenine + 2 H+ + SAH | cytosol | 2.1.1.49 | INMT | -
HMR_4557 | O2 + serotonin → formyl-5-hydroxykynurenamine | cytosol | 1.13.11.52 | IDO1 or IDO2 | -
HMR_4558 | H2O + O2 + serotonin → 5-hydroxyindoleacetaldehyde + H+ + H2O2 + NH3 | cytosol | 1.4.3.4 | MAOA or MAOB | -
HMR_4559 | 5-hydroxyindoleacetaldehyde + H2O + NAD+ → 5-hydroxyindoleacetate + 2 H+ + NADH | cytosol | 1.2.1.3 | ALDH1B1 or ALDH9A1 or ALDH2 or ALDH7A1 or ALDH3A2 | 8155713, 8605195
HMR_4564 | 5-hydroxyindoleacetate + SAM → 5-methoxyindoleacetate + H+ + SAH | cytosol | 2.1.1.4 | LOC110258194 | -
HMR_4560 | 5-hydroxyindoleacetaldehyde + H2O + O2 → 5-hydroxyindoleacetate + H+ + H2O2 | cytosol | 1.2.3.1 | AOX1 | 11569919, 16143537
HMR_4561 | 5-hydroxyindoleacetaldehyde + H+ + NADPH ⇌ 5-hydroxytryptophol + NADP+ | cytosol | 1.1.1.1 | ADHFE1 or ADH1C or ADH4 or ADH5 | 10336614
HMR_4563 | 5-hydroxytryptophol + SAM → 5-methoxytryptophol + H+ + SAH | cytosol | 2.1.1.6 | COMT or LRRC51 or TOMT | 7743212, 11821057
HMR_4549 | 6-hydroxymelatonin-sulfate + H+ ⇌ 6-hydroxymelatonin + sulfite | cytosol | 2.8.2.- | SULT4A1 or CHST6 or CHST4 or CHST9 or GAL3ST4 or CHST10 or NDST3 or HS6ST3 or NDST2 or CHST7 or HS6ST2 or CHST2 or HS2ST1 or SULT1C2 or HS6ST1 or LOC100152150 or ENSSSCG00000025656 or LOC100621352 or GAL3ST3 or UST or SULT1B1 or ENSSSCG00000032533 or NDST1 or NDST4 or CHST8 or SULT1C4 or ENSSSCG00000040797 | -

Subsystem: Serotonin and melatonin biosynthesis